Organism: Aureliella helgolandensis Q31a, genome GCF_007752135.1 (Planctomycetota); 2 of 15 orthologous groups of one pathway present.

- NuoM, NADH:ubiquinone oxidoreductase subunit 4 (chain M) (COG1008; EC 7.1.1.2): Q31a_RS12930 (WP_145078210.1, 505 aa)
  a ubiquinone + NADH + 5 H(+)(in) = a ubiquinol + NAD(+) + 4 H(+)(out)
- NuoL, Membrane H+-translocase/NADH:ubiquinone oxidoreductase subunit 5 (chain L)/Multisubunit Na+/H+ antiporter, MnhA subunit (COG1009; EC 7.1.1.2): Q31a_RS12925 (WP_145078208.1, 479 aa)
  a ubiquinone + NADH + 5 H(+)(in) = a ubiquinol + NAD(+) + 4 H(+)(out)
Not found in this genome: NuoB (COG0377), NuoD (COG0649), NuoK (COG0713), NuoA (COG0838), NuoJ (COG0839), NuoC (COG0852), NuoH (COG1005), NuoN (COG1007), NuoG (COG1034), NuoI (COG1143), NuoF (COG1894), NuoE (COG1905), NDUFA12 (COG3761)

Pathway or system: NADH dehydrogenase.
